One subsystem of AGORA2 Enterococcus faecalis KB1, a genome-scale metabolic model of Enterococcus faecalis KB1, version 2.01: 5 reactions and 6 genes.

1. Alanine glyoxylate aminotransferase (irreversible), EC 2.6.1.44
   L-alanine + glyoxylate → Glycine + Pyruvate  (cytosol)
   Genes: Enterococcus_faecalis_KB1__.RAST.CDS.59 and Enterococcus_faecalis_KB1__.RAST.CDS.59

2. Alanine Racemase, EC 5.1.1.1
   L-alanine ⇌ D-alanine  (cytosol)
   Genes: Enterococcus_faecalis_KB1__.RAST.CDS.1261

3. D-alanine--D-alanine ligase (EC 6.3.2.4)
   2 D-alanine + ATP → ADP + D-Alanyl-D-alanine + H+ + phosphate  (cytosol)

4. L-Asparagine Amidohydrolase / Cyanoamino Acid Metabolism / Nitrogen Metabolism Ec:3.5.1.1 Ec:3.5.1.38
   L-asparagine + H2O → L-aspartate + Ammonium  (cytosol)
   Genes: Enterococcus_faecalis_KB1__.RAST.CDS.1640

5. Aspartate Transaminase, EC 2.6.1.1
   2-Oxoglutarate + L-aspartate ⇌ L-glutamate + Oxaloacetate  (cytosol)
   Genes: Enterococcus_faecalis_KB1__.RAST.CDS.2457 or Enterococcus_faecalis_KB1__.RAST.CDS.1302 or Enterococcus_faecalis_KB1__.RAST.CDS.485

Subsystem: Alanine and aspartate metabolism